Lysine metabolism in Saccharopolyspora jiangxiensis CGMCC 4 3529
Subsystem of EMBL GEMs Saccharopolyspora jiangxiensis CGMCC 4 3529, a genome-scale metabolic model of Saccharopolyspora jiangxiensis CGMCC 4 3529. It holds 6 reactions and 6 genes.
The model file names no subsystems; reactions are grouped by the subsystem or pathway that their identifiers have in BiGG, VMH, KEGG or MetaCyc, so a group may be only a fragment of its pathway.

reaction | equation | compartment | EC | gene rule | PMID
LYSMO: Lysine oxygenase | L-Lysine + O2 → CO2 + H+ + H2O + 5-Aminopentanamide | cytosol | 1.13.12.2 | WP_093356919.1 | -
APENTAMAH | H2O + 5-Aminopentanamide → 5-Aminopentanoate + Ammonia | cytosol | 3.5.1.30 | WP_093356784.1 | -
APTNAT: 5-aminopentanoate:2-oxoglutarate aminotransferase | 2-Oxoglutarate + 5-Aminopentanoate ⇌ L-Glutamate + 5-Oxopentanoate | cytosol | 2.6.1.48 | WP_093353252.1 | -
OXPTNDH: Glutarate-semialdehyde:NAD+ oxidoreductase | H2O + NAD+ + 5-Oxopentanoate → 2 H+ + NADH + Glutarate | cytosol | 1.2.1.20 | WP_093145828.1 or WP_093353250.1 | -
GLCOAS: Glutaryl-CoA synthetase | ATP + CoA + Glutarate → ADP + Phosphate + Glutaryl-CoA | cytosol | 6.2.1.6 | - | -
GLUTCOADHc: Glutaryl-CoA dehydrogenase (citosol) | FAD + H+ + Glutaryl-CoA → Crotonoyl-CoA + CO2 + FADH2 | cytosol | 1.3.99.7 | WP_093354969.1 | -

Genes: WP_093356784.1, WP_093353252.1, WP_093354969.1, WP_093356919.1, WP_093145828.1, WP_093353250.1